One subsystem of 2592068.3 (emmamglass/ProbioticsAndWomensHealth), a genome-scale metabolic model of Tsukamurella conjunctivitidis: 38 reactions and 61 genes.
The model file names no subsystems; reactions are grouped by the subsystem or pathway that their identifiers have in BiGG, VMH, KEGG or MetaCyc, so a group may be only a fragment of its pathway.
The model names genes by KEGG entries, such as rxy:Rxyl_0461. These are probably homologs, not this organism's own genes.

1. Creatine amidinohydrolase, EC 3.5.3.3
   Creatine + H2O -> Urea + Sarcosine  (cytosol)
   Genes: rxy:Rxyl_0461 or php:PhaeoP97_00541 or mamo:A6B35_32655

2. SARCOX-RXN, EC 1.5.3.1
   H2O + O2 + Sarcosine -> H2O2 + Glycine + Formaldehyde  (cytosol)
   Genes: psni:NIBR502771_06710

3. Glycine-Cleavage Complex (Lipoylprotein), Mitochondrial, EC 1.4.4.2
   Lipoylprotein + Glycine + H+ <-> CO2 + S-Aminomethyldihydrolipoylprotein  (cytosol)
   Genes: tsm:ASU32_12675

4. S-Aminomethyldihydrolipoylprotein:(6S)-Tetrahydrofolate Aminomethyltransferase (Ammonia-Forming), EC 2.1.2.10
   Tetrahydrofolate + S-Aminomethyldihydrolipoylprotein <-> 5-10-Methylenetetrahydrofolate + Dihydrolipolprotein + NH3  (cytosol)
   Genes: age:AA314_08926 or gbe:GbCGDNIH1_1824 or tsm:ASU32_14905

5. 5,10-Methylenetetrahydrofolate:glycine hydroxymethyltransferase, EC 2.1.2.1
   L-Serine + Tetrahydrofolate <-> H2O + Glycine + 5-10-Methylenetetrahydrofolate  (cytosol)
   Genes: aji:C0Z10_10315 or tsm:ASU32_05875

6. L-Amino Acid Oxidase, EC 1.4.3.19, 1.4.3.2, 1.4.3.3
   H2O + O2 + Glycine -> NH3 + H2O2 + Glyoxalate  (cytosol)
   Genes: tsm:ASU32_19995

7. Rxn0-5234.M.Chlamyexp.L-Allo-Threonine, EC 4.1.2.48, 4.1.2.49, 4.1.2.5
   L-Allothreonine <-> Glycine + Acetaldehyde  (cytosol)
   Genes: tsm:ASU32_00785

8. Threonine Aldolase, EC 4.1.2.5
   L-Threonine <-> Glycine + Acetaldehyde  (cytosol)
   Genes: tsm:ASU32_00785

9. dihydrolipoylprotein:NAD+ oxidoreductase, EC 1.8.1.4
   NAD + Dihydrolipolprotein <-> NADH + H+ + Lipoylprotein  (cytosol)
   Genes: nbr:O3I_019205 or cthm:CFE_2278 or fer:FNB15_14960 or pri:PRIO_4956 or tpr:Tpau_3674

10. D-Glycerate Dehydrogenase, EC 1.1.1.79, 1.1.1.81
   NADP + Glycerate <-> NADPH + H+ + Hydroxypyruvate  (cytosol)
   Genes: arw:MB46_09420 or plap:EAO79_03370

11. D-Glycerate Dehydrogenase, EC 1.1.1.26, 1.1.1.29, 1.1.1.81
   NAD + Glycerate <-> NADH + H+ + Hydroxypyruvate  (cytosol)
   Genes: arw:MB46_09420 or plap:EAO79_03370

12. L-O-Phosphoserine phosphohydrolase, EC 3.1.3.3
   phosphoserine + H2O -> L-Serine + Phosphate  (cytosol)
   Genes: amy:ADJ76_02660 or tsm:ASU32_16620

13. Tryptophan Synthase, EC 4.2.1.20
   L-Serine + Indoleglycerol phosphate <-> H2O + L-Tryptophan + Glyceraldehyde3-phosphate  (cytosol)
   Genes: tsm:ASU32_11155 or tsm:ASU32_11480 or tsm:ASU32_11160

14. L-Serine Ammonia-Lyase, EC 4.2.1.13, 4.3.1.17, 4.3.1.19
   L-Serine -> NH3 + Pyruvate  (cytosol)
   Genes: tsm:ASU32_01770 or tsm:ASU32_10790

15. Cdp-Diacylglycerol:L-Serine 3-Phosphatidyltransferase, EC 2.7.8.8
   L-Serine + CDP-diacylglycerol <-> CMP + H+ + ps_BS  (cytosol)
   Genes: tsm:ASU32_21170

16. L-Serine Hydro-Lyase (Adding Hydrogen Sulfide, L-Cysteine-Forming), EC 4.2.1.22
   L-Serine + H+ + H2S <-> H2O + L-Cysteine  (cytosol)
   Genes: tsm:ASU32_05745

17. CYSTATHIONINE-BETA-SYNTHASE-RXN, EC 4.2.1.22
   L-Serine + Homocysteine <-> (2R)-2-azaniumyl-4-{[(2R)-2-azaniumyl-2-carboxylatoethyl]sulfanyl}butanoate + H2O  (cytosol)
   Genes: tsm:ASU32_05745

18. Phosphoglycerate Dehydrogenase, EC 1.1.1.95
   NAD + 3-Phosphoglycerate <-> 3-Phosphonooxypyruvate + NADH + H+  (cytosol)
   Genes: hco:LOKO_00382 or eak:EKH55_3846 or tsm:ASU32_16100

19. 3Php Transaminase, EC 2.6.1.52
   2-Oxoglutarate + phosphoserine <-> L-Glutamate + 3-Phosphonooxypyruvate  (cytosol)
   Genes: tsm:ASU32_04510

20. L-2,4-diaminobutyrate:2-oxoglutarate 4-aminotransferase, EC 2.6.1.-, 2.6.1.76
   L-Aspartate4-semialdehyde + L-Glutamate <-> L-2,4-Diaminobutyrate + 2-Oxoglutarate  (cytosol)
   Genes: tsm:ASU32_23355 or tsm:ASU32_08435

21. rxn07840, EC 1.14.11.-, 1.14.11.55
   Ectoine + O2 + 2-Oxoglutarate -> 5-Hydroxyectoine + Succinate + CO2  (cytosol)
   Genes: mhib:MHIB_21320 or tsm:ASU32_20955

22. N2-acetyl-L-2,4-diaminobutanoate amidohydrolase, EC 3.5.1.-, 3.5.1.125
   H2O + (2S)-2-acetamido-4-aminobutanoate <-> Acetate + L-2,4-Diaminobutyrate  (cytosol)
   Genes: daa:AKL17_0185

23. L-2,4-diaminobutyrate acetyltransferase, EC 2.3.1.178
   Acetyl-CoA + L-2,4-Diaminobutyrate -> N-gamma-Acetyldiaminobutyrate + CoA + H+  (cytosol)
   Genes: tsm:ASU32_08440 or nax:HC341_13130

24. Ectoine hydro-lyase, EC 4.2.1.108
   N-gamma-Acetyldiaminobutyrate <-> Ectoine + H2O  (cytosol)
   Genes: tpr:Tpau_1555

25. R09800, EC 3.5.4.44
   H2O + Ectoine <-> (2S)-2-acetamido-4-aminobutanoate  (cytosol)
   Genes: bkw:BkAM31D_11445 or hah:Halar_1735 or hale:G3A49_07505

26. Aspartate Kinase, EC 2.7.2.4
   ATP + L-Aspartate <-> 4-Phospho-L-aspartate + ADP  (cytosol)
   Genes: tpr:Tpau_3982

27. Aspartate-Semialdehyde Dehydrogenase, EC 1.2.1.11
   NADPH + H+ + 4-Phospho-L-aspartate <-> NADP + Phosphate + L-Aspartate4-semialdehyde  (cytosol)
   Genes: kci:CKCE_0405 or tsm:ASU32_22510

28. Homoserine Dehydrogenase, EC 1.1.1.3
   NAD + L-Homoserine <-> NADH + H+ + L-Aspartate4-semialdehyde  (cytosol)
   Genes: tsm:ASU32_06945

29. Homoserine Dehydrogenase, EC 1.1.1.3
   NADP + L-Homoserine <-> NADPH + H+ + L-Aspartate4-semialdehyde  (cytosol)
   Genes: tsm:ASU32_06945

30. Aminoacetone:Oxygen Oxidoreductase(Deaminating), EC 1.4.3.21, 1.4.3.4
   Aminoacetone + H2O + O2 -> NH3 + H2O2 + 2-Oxopropanal  (cytosol)
   Genes: tsm:ASU32_00825 or mab:MAB_2659

31. Choline:oxygen 1-oxidoreductase, EC 1.1.3.17
   O2 + Choline -> H2O2 + Betaine aldehyde  (cytosol)
   Genes: tsm:ASU32_15640

32. Betaine-Aldehyde Dehydrogenase, EC 1.2.1.8
   Betaine aldehyde + H2O + NAD <-> BET + NADH + 2 H+  (cytosol)
   Genes: och:CES85_5231 or tsm:ASU32_00830 or anc:GBB76_09075 or tsm:ASU32_15635 or hdi:HDIA_4710 or aua:M673_09335 or goq:ACH46_09990 or maqu:Maq22A_1p33255

33. P-Cumic Alcohol:Nadp+ Oxidoreductase, EC 1.2.1.8
   H2O + NADP + Betaine aldehyde <-> NADPH + 2 H+ + BET  (cytosol)
   Genes: och:CES85_5231 or tsm:ASU32_00830 or anc:GBB76_09075 or tsm:ASU32_15635 or hdi:HDIA_4710 or aua:M673_09335 or goq:ACH46_09990 or maqu:Maq22A_1p33255

34. betaine aldehyde:oxygen oxidoreductase, EC 1.1.3.17
   H2O + O2 + Betaine aldehyde -> H2O2 + H+ + BET  (cytosol)
   Genes: tsm:ASU32_15640

35. ATP:L-homoserine O-phosphotransferase, EC 2.7.1.39
   ATP + L-Homoserine -> O-Phospho-L-homoserine + ADP + H+  (cytosol)
   Genes: tsm:ASU32_06955

36. O-Phospho-L-homoserine phospho-lyase (adding water), EC 4.2.3.1, 4.2.99.2
   H2O + O-Phospho-L-homoserine -> Phosphate + L-Threonine  (cytosol)
   Genes: tsm:ASU32_06950

37. L-serine dehydratase, EC 4.3.1.19
   L-Threonine -> NH3 + 2-Oxobutyrate  (cytosol)
   Genes: tsm:ASU32_10790

38. D-Serine Ammonia-Lyase, EC 4.3.1.18
   D-Serine -> NH3 + Pyruvate  (cytosol)
   Genes: lab:LA76x_0725

Subsystem: Glycine, serine and threonine metabolism